# Cysteine and methionine metabolism - Streptomyces rapamycinicus
KEGG pathway src00270
Organism: Streptomyces rapamycinicus (Prokaryotes > Bacteria > Actinomycetota > Streptomyces)
Derived from the reference map by orthology, which does not show that the pathway is active here.
Class: Metabolism > Amino acid metabolism

[Methionine degradation (module M00035, complete in this genome)]
(1) L-Methionine => S-Adenosyl-L-methionine. Orthophosphate + Diphosphate + S-Adenosyl-L-methionine <=> ATP + L-Methionine + H2O (R00177, EC 2.5.1.6). Catalysed by S-adenosylmethionine synthetase: M271_10165.
(2) S-Adenosyl-L-methionine => S-Adenosyl-L-homocysteine. S-Adenosyl-L-methionine + DNA cytosine <=> S-Adenosyl-L-homocysteine + 5-Methylcytosine in DNA (R04858, EC 2.1.1.37). Catalysed by DNA (cytosine-5)-methyltransferase 1: M271_21840, M271_23125, M271_23130, M271_26240, M271_26685, M271_29590.
(3) S-Adenosyl-L-homocysteine => L-Homocysteine. S-Adenosyl-L-homocysteine + H2O <=> Adenosine + L-Homocysteine (R00192, EC 3.13.2.1). Catalysed by adenosylhomocysteinase: M271_29550, M271_30970.
(4) L-Serine + L-Homocysteine => L-Cystathionine. L-Serine + L-Homocysteine <=> L-Cystathionine + H2O (R01290, EC 4.2.1.22). Catalysed by cystathionine beta-synthase: M271_02840, M271_29250.

[Methionine biosynthesis, aspartate => homoserine => methionine (module M00017, partly present)]
(1) L-Aspartate => 4-Phospho-L-aspartate. ATP + L-Aspartate <=> ADP + 4-Phospho-L-aspartate (R00480, EC 2.7.2.4). Catalysed by aspartate kinase: M271_26310.
(2) 4-Phospho-L-aspartate => L-Aspartate 4-semialdehyde. L-Aspartate 4-semialdehyde + Orthophosphate + NADP+ <=> 4-Phospho-L-aspartate + NADPH + H+ (R02291, EC 1.2.1.11). Catalysed by aspartate-semialdehyde dehydrogenase: M271_26315, M271_32000.
(3) L-Aspartate 4-semialdehyde <=> L-Homoserine. L-Homoserine + NAD+ <=> L-Aspartate 4-semialdehyde + NADH + H+ (R01773, EC 1.1.1.3). Catalysed by homoserine dehydrogenase: M271_17165. Alternatively: L-Homoserine + NADP+ <=> L-Aspartate 4-semialdehyde + NADPH + H+ (R01775, EC 1.1.1.3). Catalysed by homoserine dehydrogenase: M271_17165.
(4) L-Homoserine <=> O-Succinyl-L-homoserine. Reaction R01777. No gene is listed for this step.
(5) O-Succinyl-L-homoserine => L-Cystathionine. O-Succinyl-L-homoserine + L-Cysteine <=> L-Cystathionine + Succinate (R03260, EC 2.5.1.48). Catalysed by cystathionine gamma-synthase: M271_19180.
(6) From the product of step 3: L-Homoserine => O-Phospho-L-homoserine. ATP + L-Homoserine <=> ADP + O-Phospho-L-homoserine (R01771, EC 2.7.1.39). Catalysed by homoserine kinase: M271_17155.
(7) O-Phospho-L-homoserine => L-Cystathionine. Reaction R13363. No gene is listed for this step.
(8) L-Cystathionine => L-Homocysteine. L-Cystathionine + H2O <=> L-Homocysteine + Ammonia + Pyruvate (R01286, EC 4.4.1.13). Catalysed by cysteine-S-conjugate beta-lyase: M271_03380, M271_08320.
(9) L-Homocysteine => L-Methionine. 5-Methyltetrahydrofolate + L-Homocysteine <=> Tetrahydrofolate + L-Methionine (R00946, EC 2.1.1.13). Catalysed by 5-methyltetrahydrofolate--homocysteine methyltransferase: M271_38475. Alternatively: 5-Methyltetrahydropteroyltri-L-glutamate + L-Homocysteine <=> Tetrahydropteroyltri-L-glutamate + L-Methionine (R04405, EC 2.1.1.14). Catalysed by 5-methyltetrahydropteroyltriglutamate--homocysteine methyltransferase: M271_42500.

[Further reactions]
  S-Adenosylmethioninamine => 5'-Methylthioadenosine. S-Adenosylmethioninamine + Putrescine <=> 5'-Methylthioadenosine + Spermidine (R01920, EC 2.5.1.16). Catalysed by spermidine synthase: M271_23860.
  5'-Methylthioadenosine => 5-Methylthio-D-ribose. 5'-Methylthioadenosine + H2O <=> Adenine + 5-Methylthio-D-ribose (R01401, EC 3.2.2.9). Catalysed by adenosylhomocysteine nucleosidase: M271_12470.
  5'-Methylthioadenosine => S-Methyl-5-thio-D-ribose 1-phosphate. 5'-Methylthioadenosine + Orthophosphate <=> Adenine + S-Methyl-5-thio-D-ribose 1-phosphate (R01402, EC 2.4.2.28). Catalysed by 5'-methylthioadenosine phosphorylase: M271_19965; purine-nucleoside/S-methyl-5'-thioadenosine phosphorylase / adenosine deaminase: M271_35955.
  S-Methyl-5-thio-D-ribose 1-phosphate <=> S-Methyl-5-thio-D-ribulose 1-phosphate (R04420, EC 5.3.1.23). Catalysed by methylthioribose-1-phosphate isomerase: M271_29565.
  S-Adenosyl-L-homocysteine => S-Ribosyl-L-homocysteine. S-Adenosyl-L-homocysteine + H2O <=> S-Ribosyl-L-homocysteine + Adenine (R00194, EC 3.2.2.9). Catalysed by adenosylhomocysteine nucleosidase: M271_12470.
  L-Cystathionine <=> L-Cysteine. L-Cystathionine + H2O <=> L-Cysteine + Ammonia + 2-Oxobutanoate (R01001, EC 4.4.1.1). Catalysed by cystathionine gamma-lyase: M271_25375.
  L-Homocysteine => L-Methionine. S-Methyl-L-methionine + L-Homocysteine <=> 2 L-Methionine (R11063, EC 2.1.1.10). Catalysed by homocysteine S-methyltransferase: mmuM (M271_14585).
  O-Acetyl-L-homoserine => L-Homocysteine. O-Acetyl-L-homoserine + Thiosulfate + Thioredoxin + H+ <=> L-Homocysteine + Sulfite + Thioredoxin disulfide + Acetate (R02026). Catalysed by cystathionine gamma-synthase: M271_19180.
  O-Acetyl-L-homoserine => L-Cystathionine. O-Acetyl-L-homoserine + L-Cysteine <=> L-Cystathionine + Acetate (R03217, EC 2.5.1.48). Catalysed by cystathionine gamma-synthase: M271_19180.
  O-Succinyl-L-homoserine => 2-Oxobutanoate. O-Succinyl-L-homoserine + H2O <=> 2-Oxobutanoate + Succinate + Ammonia (R00999, EC 2.5.1.48). Catalysed by cystathionine gamma-synthase: M271_19180.
  2-Oxobutanoate <=> (S)-2-Aminobutanoate. (S)-2-Aminobutanoate + 2-Oxoglutarate <=> 2-Oxobutanoate + L-Glutamate (R10991, EC 2.6.1.42). Catalysed by branched-chain amino acid aminotransferase: M271_10540, M271_16105.
  (S)-2-Aminobutanoate => gamma-L-Glutamyl-L-2-aminobutyrate. ATP + L-Glutamate + (S)-2-Aminobutanoate <=> ADP + Orthophosphate + gamma-L-Glutamyl-L-2-aminobutyrate (R10993, EC 6.3.2.2). Catalysed by glutamate---cysteine ligase: M271_04960.
  O-Succinyl-L-homoserine => L-Homocysteine. O-Succinyl-L-homoserine + Hydrogen sulfide <=> L-Homocysteine + Succinate (R01288, EC 2.5.1.48). Catalysed by cystathionine gamma-synthase: M271_19180.
  L-Cysteine <=> Pyruvate. L-Cysteine + H2O <=> Hydrogen sulfide + Pyruvate + Ammonia (R00782, EC 4.4.1.1, 4.4.1.13, 4.4.1.28). Catalysed by cystathionine gamma-lyase: M271_25375; cysteine-S-conjugate beta-lyase: M271_03380, M271_08320; L-cysteine desulfidase: M271_01515, M271_43150.
  3-Sulfino-L-alanine => 3-Sulfinylpyruvate. 3-Sulfino-L-alanine + 2-Oxoglutarate <=> 3-Sulfinylpyruvate + L-Glutamate (R02619, EC 2.6.1.1). Catalysed by aspartate aminotransferase: M271_21730.
  Mercaptopyruvate => Pyruvate. Mercaptopyruvate + Thioredoxin <=> Hydrogen sulfide + Pyruvate + Thioredoxin disulfide (R03105, EC 2.8.1.2). Catalysed by thiosulfate/3-mercaptopyruvate sulfurtransferase: M271_14770, M271_22790.
  L-Cysteine <=> Mercaptopyruvate. L-Cysteine + 2-Oxoglutarate <=> Mercaptopyruvate + Glutamate (R00896, EC 2.6.1.1). Catalysed by aspartate aminotransferase: M271_21730.
  L-Cysteate <=> 3-Sulfopyruvate. L-Cysteate + 2-Oxoglutarate <=> 3-Sulfopyruvate + L-Glutamate (R02433, EC 2.6.1.1). Catalysed by aspartate aminotransferase: M271_21730.
  L-Cysteate => HSO3- + Pyruvate. L-Cysteate + H2O <=> Pyruvate + HSO3- + Ammonia (R07634, EC 4.4.1.25). Catalysed by L-cysteate sulfo-lyase: M271_04440.
  L-Cystine => Thiocysteine. L-Cystine + H2O <=> Pyruvate + Ammonia + Thiocysteine (R02408, EC 4.4.1.1, 4.4.1.13). Catalysed by cystathionine gamma-lyase: M271_25375; cysteine-S-conjugate beta-lyase: M271_03380, M271_08320.
  L-Serine => Dehydroalanine. L-Serine <=> Dehydroalanine + H2O (R00590, EC 4.3.1.17). Catalysed by L-serine dehydratase: M271_16405.
  O-Phospho-L-serine <=> 3-Phosphonooxypyruvate. O-Phospho-L-serine + 2-Oxoglutarate <=> 3-Phosphonooxypyruvate + L-Glutamate (R04173, EC 2.6.1.52). Catalysed by phosphoserine aminotransferase: M271_28070.
  3-Phosphonooxypyruvate <=> 3-Phospho-D-glycerate. 3-Phospho-D-glycerate + NAD+ <=> 3-Phosphonooxypyruvate + NADH + H+ (R01513, EC 1.1.1.95). Catalysed by D-3-phosphoglycerate dehydrogenase / 2-oxoglutarate reductase: M271_16170, M271_41665, M271_42450.
  O-Phospho-L-serine => S-Sulfo-L-cysteine. O-Phospho-L-serine + Thiosulfate <=> S-Sulfo-L-cysteine + Orthophosphate (R12092, EC 2.8.5.1). Catalysed by S-sulfo-L-cysteine synthase (3-phospho-L-serine-dependent): M271_00285.
  1-Aminocyclopropane-1-carboxylate => 2-Oxobutanoate. 1-Aminocyclopropane-1-carboxylate + H2O <=> 2-Oxobutanoate + Ammonia (R00997, EC 3.5.99.7). Catalysed by 1-aminocyclopropane-1-carboxylate deaminase: M271_47330, M271_50365.
  (2R)-3-Sulfolactate <=> 3-Sulfopyruvate. (2R)-3-Sulfolactate + NAD+ <=> 3-Sulfopyruvate + NADH + H+ (R07136, EC 1.1.1.37). Catalysed by malate dehydrogenase: M271_28465.
  D-Cysteate + H2O <=> Pyruvate + HSO3- + Ammonia (R13759). Catalysed by L-cysteate sulfo-lyase: M271_04440.

[Modules complete in this genome]
  Methionine degradation (M00035)
  Cysteine biosynthesis, homocysteine + serine => cysteine (M00338)
